Organism: Davidia involucrata
Source: MapMan bin assignment (PLAZA 5.0)

Genes assigned to this bin (2):
- Dinv11043
- Dinv15203

MapMan bin: RNA processing > messenger ribonucleoparticle (mRNP) export > mRNP remodeling > LOS4 helicase-regulatory factor (GLE1)
Identifier: 16.10.3.2
Parent bin: RNA processing > messenger ribonucleoparticle (mRNP) export > mRNP remodeling
